Murein Biosynthesis in Nonlabens sediminis NBRC 100970
Subsystem of EMBL GEMs Nonlabens sediminis NBRC 100970, a genome-scale metabolic model of Nonlabens sediminis NBRC 100970. It holds 9 reactions and 4 genes.
The model file names no subsystems; reactions are grouped by the subsystem or pathway that their identifiers have in BiGG, VMH, KEGG or MetaCyc, so a group may be only a fragment of its pathway.

reaction | equation | compartment | EC | gene rule | PMID
Murein D,D-carboxypeptidase (murein5p3p) (periplasm) | H2O + Two linked disacharide pentapeptide and tripeptide murein units (uncrosslinked, middle of chain) -> D-Alanine + Two linked disacharide tetrapeptide and tripeptide murein units (uncrosslinked, middle of chain) | periplasm | 3.4.16.4 | - | -
Murein polymerizing transglycosylase | 2 Undecaprenyl-diphospho-N-acetylmuramoyl-(N-acetylglucosamine)-L-ala-D-glu-meso-2,6-diaminopimeloyl-D-ala-D-ala [cytosol] -> 2 H+ [cytosol] + 2 Undecaprenyl diphosphate [cytosol] + Two linked disacharide pentapeptide murein units (uncrosslinked, middle of chain) [periplasm] | several | - | WP_085774155.1 or WP_085775336.1 or WP_085775718.1 | -
Murein crosslinking transpeptidase 1A:(A2pm->D-ala) (periplasm) | Two linked disacharide pentapeptide murein units (uncrosslinked, middle of chain) -> D-Alanine + Two disacharide linked murein units, pentapeptide crosslinked tetrapeptide (A2pm->D-ala) (middle of chain) | periplasm | - | WP_060523779.1 | -
Murein D,D-carboxypeptidase (murein5px4p) (periplasm) | H2O + Two disacharide linked murein units, pentapeptide crosslinked tetrapeptide (A2pm->D-ala) (middle of chain) -> D-Alanine + Two disacharide linked murein units, tetrapeptide corsslinked tetrapeptide (A2pm->D-ala) (middle of chain) | periplasm | 3.4.16.4 | - | -
Murein crosslinking transpeptidase 1B:(A2pm->A2pm) (periplasm) | Two linked disacharide pentapeptide murein units (uncrosslinked, middle of chain) -> D-Alanyl-D-alanine + Two disacharide linked murein units, pentapeptide corsslinked tripeptide (A2pm->A2pm) (middle of chain) | periplasm | - | WP_060523779.1 | -
Murein L,D-carboxypeptidase (murein5px3p) (periplasm) | H2O + Two disacharide linked murein units, pentapeptide corsslinked tripeptide (A2pm->A2pm) (middle of chain) -> D-Alanyl-D-alanine + Two disacharide linked murein units, tripeptide crosslinked tripeptide (A2pm->A2pm) (middle of chain) | periplasm | 3.4.17.13 | - | -
Murein polymerizing transglycosylase 2 (three linked units) | Undecaprenyl-diphospho-N-acetylmuramoyl-(N-acetylglucosamine)-L-ala-D-glu-meso-2,6-diaminopimeloyl-D-ala-D-ala [cytosol] + Two linked disacharide pentapeptide murein units (uncrosslinked, middle of chain) [periplasm] -> H+ [cytosol] + Undecaprenyl diphosphate [cytosol] + Three linked disacharide pentapeptide murein units (uncrosslinked, middle of chain) [periplasm] | several | - | WP_085775336.1 | -
Murein crosslinking transpeptidase 1A:(A2pm->D-ala) (periplasm) | Three linked disacharide pentapeptide murein units (uncrosslinked, middle of chain) -> 2 D-Alanine + Three disacharide linked murein units (pentapeptide crosslinked tetrapeptide (A2pm->D-ala) tetrapeptide corsslinked tetrapeptide (A2pm->D-ala)) (middle of chain) | periplasm | - | WP_060523779.1 | -
Murein D,D-carboxypeptidase (murein5px4px4p) (periplasm) | H2O + Three disacharide linked murein units (pentapeptide crosslinked tetrapeptide (A2pm->D-ala) tetrapeptide corsslinked tetrapeptide (A2pm->D-ala)) (middle of chain) -> D-Alanine + Three disacharide linked murein units (tetrapeptide crosslinked tetrapeptide (A2pm->D-ala) & tetrapeptide corsslinked tetrapeptide (A2pm->D-ala)) (middle of chain) | periplasm | 3.4.16.4 | - | -

Genes: WP_060523779.1, WP_085774155.1, WP_085775336.1, WP_085775718.1